# Carbohydrate metabolism > nucleotide sugar biosynthesis > UDP-N-acetylglucosamine biosynthesis > de novo biosynthesis

Organism: Selaginella moellendorffii
Source: MapMan bin assignment (PLAZA 5.0)

Carbohydrate metabolism > nucleotide sugar biosynthesis > UDP-N-acetylglucosamine biosynthesis > de novo biosynthesis > glutamine:fructose-6-phosphate amidotransferase (1):
- SMO301G0028

Carbohydrate metabolism > nucleotide sugar biosynthesis > UDP-N-acetylglucosamine biosynthesis > de novo biosynthesis > glucosamine 6-phosphate N-acetyltransferase (1):
SMO364G0918

Carbohydrate metabolism > nucleotide sugar biosynthesis > UDP-N-acetylglucosamine biosynthesis > de novo biosynthesis > N-acetylglucosamine-phosphate mutase (1):
- SMO174G0171

Carbohydrate metabolism > nucleotide sugar biosynthesis > UDP-N-acetylglucosamine biosynthesis > de novo biosynthesis > UDP-N-acetylglucosamine pyrophosphorylase (1):
SMO351G0243

Identifier: 3.13.9.1
Parent bin: Carbohydrate metabolism > nucleotide sugar biosynthesis > UDP-N-acetylglucosamine biosynthesis
Child terms with annotated genes: Carbohydrate metabolism > nucleotide sugar biosynthesis > UDP-N-acetylglucosamine biosynthesis > de novo biosynthesis > glutamine:fructose-6-phosphate amidotransferase (1); Carbohydrate metabolism > nucleotide sugar biosynthesis > UDP-N-acetylglucosamine biosynthesis > de novo biosynthesis > glucosamine 6-phosphate N-acetyltransferase (1); Carbohydrate metabolism > nucleotide sugar biosynthesis > UDP-N-acetylglucosamine biosynthesis > de novo biosynthesis > N-acetylglucosamine-phosphate mutase (1); Carbohydrate metabolism > nucleotide sugar biosynthesis > UDP-N-acetylglucosamine biosynthesis > de novo biosynthesis > UDP-N-acetylglucosamine pyrophosphorylase (1)
